# Wnt signaling pathway - Pleuronectes platessa (European plaice)
KEGG pathway pplt04310
Organism: Pleuronectes platessa (European plaice) (Eukaryotes > Animals > Fishes > other Teleostei)
Derived from the reference map by orthology, which does not show that the pathway is active here.
Class: Environmental Information Processing > Signal transduction

Interactions and regulation (reference wiring, genes placed by orthology)
* rspo1 group (rspo1, rspo2, rspo3, 128459888 [RSPO3]) is linked to lgr4/lgr6/128428652 [LGR5] (relation type not given).
* rspo1 group inhibits 128457309 [RNF43] and znrf3.
* znrf3 inhibits fzd2 group (fzd2, fzd3b, fzd3a, fzd4, fzd8a, fzd5, fzd6, fzd10, fzd9b, 128454724 [FZD5_8]).
* fzd2 group acts indirectly on dvl1a.
* dvl1a inhibits gsk3ba.
* dvl1a binds csnk2a2b group (csnk2a2b, csnk2b, 128424476 [CSNK2A], 128449631 [CSNK2A], 128453963 [CSNK2A], 128456842 [CSNK2A], 128448903 [CSNK2B]).
* gsk3ba binds gbp.
* gsk3ba inhibits ctnnb1/128461635 [CTNNB1] by phosphorylation.
* gbp binds dvl1a.
* ctnnb1/128461635 [CTNNB1] activates tcf7 group (tcf7, tcf7l1a, tcf7l1b, tcf7l2, lef1, 128429971 [TCF7]).
* tcf7 group induces expression of 128431090 [MYC]/128431091 [MYC], june, ccnd1 group (ccnd1, ccnd2a, ccndx, ccnd3, 128428869 [CCND2]) and ppardb.
* 128457309 [RNF43] inhibits fzd2 group.
* 128442241 [PORCN]/128443022 [PORCN] activates wnt3 group (wnt3, wnt3a, wnt4b, wnt4, wnt5b, wnt5a, wnt6b, wnt7ba, wnt7ab, wnt7bb, wnt7aa, wnt9a, wnt9b, wnt10b, wnt10a, wnt11, wnt16, wnt1, 128442329 [WNT2], 128447910 [WNT2]).
* wnt3 group activates fzd2 group and lrp6/lrp5.
* lrp6/lrp5 binds fzd2 group.
* dand5 inhibits wnt3 group.
* notum1b/notum2/notum1a inhibits wnt3 group.
* sfrp1a group (sfrp1a, sfrp2, sfrp2l, frzb) inhibits wnt3 group and fzd2 group.
* prkacab group (prkacab, prkacba, prkacbb, prkacaa) binds psen1.
* prkacab group inhibits gsk3ba.
* prkacab group phosphorylates ctnnb1/128461635 [CTNNB1].
* psen1 activates ctnnb1/128461635 [CTNNB1].
* csnk1a1 binds axin1 group (axin1, axin2, 128436820 [AXIN1], 128437145 [AXIN2]) and ctnnb1/128461635 [CTNNB1].
* axin1 group binds csnk1e/128458739 [CSNK1E], dvl1a, gsk3ba, apc/apc2 and ctnnb1/128461635 [CTNNB1].
* apc/apc2 binds ctnnb1/128461635 [CTNNB1] and dvl1a.
* lzts2a/128426490 [LZTS2] inhibits ctnnb1/128461635 [CTNNB1].
* map3k7/128451107 [MAP3K7] phosphorylates nlk1.
* nlk1 inhibits tcf7 group by phosphorylation.
* sirt1 inhibits ctnnb1/128461635 [CTNNB1].
* chd8 inhibits ctnnb1/128461635 [CTNNB1].
* ruvbl1 binds tcf7 group and ctnnb1/128461635 [CTNNB1].
* smad4a group (smad4a, smad4b, smad10a, 128448869 [SMAD4]) activates tcf7 group.
* ep300a group (ep300a, crebbpa, crebbpb, ep300b) binds tcf7 group.
* sost inhibits lrp6/lrp5.
* bambia activates lrp6/lrp5 and fzd2 group by binding.
* bambia activates dvl1a.
* apcdd1l/128454269 [APCDD1] inhibits wnt3 group and lrp6/lrp5.
* nkd1/nkd2b activates dvl1a.
* nkd1/nkd2b inhibits dvl1a.
* dvl1a acts indirectly on rac2/rac3a/128427331 [RAC3].
* dvl1a binds 128431046 [VANGL]/128454280 [VANGL] and prickle2b group (prickle2b, prickle1b, prickle3, prickle1a, 128442162 [PRICKLE]).
* prickle2b group binds 128431046 [VANGL]/128454280 [VANGL].
* rac2/rac3a/128427331 [RAC3] activates mapk10 group (mapk10, mapk8b, mapk9, mapk8a).
* senp2 inhibits dvl1a.
* tp53 acts indirectly on siah1.
* siah1 binds cacybp and ctnnb1/128461635 [CTNNB1].
* cacybp binds skp1.
* skp1 binds tbl1xr1a/tbl1x/128454384 [TBL1].
* tbl1xr1a/tbl1x/128454384 [TBL1] binds apc/apc2.
* tbl1xr1a/tbl1x/128454384 [TBL1] ubiquitinates ctnnb1/128461635 [CTNNB1].
* apc/apc2 binds skp1.
* fbxw11a ubiquitinates ctnnb1/128461635 [CTNNB1].
* fbxw11a binds skp1.
* skp1 binds 128425903 [CUL1].
* 128425903 [CUL1] binds rbx1.
* ctnnbip1 inhibits ctnnb1/128461635 [CTNNB1].
* sox17 inhibits tcf7 group.
* ctbp1 group (ctbp1, ctbp2a, 128427042 [CTBP], 128445891 [CTBP]) inhibits tcf7 group.
* tle3b group (tle3b, tle3a, tle2b, tle2a, 128437834 [GRO], 128438766 [GRO]) inhibits tcf7 group.
* ctnnd2a/ctnnd2b inhibits tcf7 group.
* 128442000 [RHOA]/128442343 [RHOA] acts indirectly on mapk10 group.
* 128442000 [RHOA]/128442343 [RHOA] dissociates from daam2/daam1a/128460015 [DAAM].
* 128442000 [RHOA]/128442343 [RHOA] activates rock2a/128460277 [ROCK2].
* daam2/daam1a/128460015 [DAAM] binds dvl1a.
* wnt11 activates fzd2 group.
* fzd2 group binds gpc4, ror1/ror2 and ryk.
* invs binds dvl1a.
* wnt5b/wnt5a activates fzd2 group.
* fzd2 group acts indirectly on plcb3 group (plcb3, plcb2, plcb1l, 128453505 [PLCB], 128460020 [PLCB]).
* plcb3 group is linked to camk2b2 group (camk2b2, camk2d1, camk2d2, camk2b1, camk2a, 128426968 [CAMK2], 128453098 [CAMK2]), ppp3cca group (ppp3cca, ppp3ca, ppp3ccb, 128430042 [PPP3C], 128446502 [PPP3C], 128453476 [PPP3R]) and prkcab group (prkcab, prkcg, 128436790 [PRKCA], 128432556 [PRKCB], 128459122 [PRKCB]) via Calcium cation.
* ppp3cca group dephosphorylates nfatc1 group (nfatc1, nfatc2a, nfatc3a, nfatc3b, nfatc4, 128449474 [NFATC1], 128448969 [NFATC2]).

Genes
* 128442241: protein-serine O-palmitoleoyltransferase porcupine isoform X1 [K00181; EC 2.3.1.250]
* 128443022: protein-serine O-palmitoleoyltransferase porcupine isoform X1 [K00181; EC 2.3.1.250]
* 128442329: protein Wnt-2b-A [K00182]
* 128447910: protein Wnt-2b-A [K00182]
* wnt3 (128426864): wingless-type MMTV integration site family, member 3 [K00312]
* wnt3a (128454527): wingless-type MMTV integration site family, member 3 [K00312]
* wnt4b (128449541): wingless-type MMTV integration site family, member 4 [K00408]
* wnt4 (128462313): wingless-type MMTV integration site family, member 4 [K00408]
* wnt5b (128428540): wingless-type MMTV integration site family, member 5 [K00444]
* wnt5a (128442964): wingless-type MMTV integration site family, member 5 [K00444]
* wnt6b (128455955): wingless-type MMTV integration site family, member 6 [K00445]
* wnt7ba (128428708): wingless-type MMTV integration site family, member 7 [K00572]
* wnt7ab (128442820): wingless-type MMTV integration site family, member 7 [K00572]
* wnt7bb (128444687): wingless-type MMTV integration site family, member 7 [K00572]
* wnt7aa (128456366): wingless-type MMTV integration site family, member 7 [K00572]
* wnt9a (128454936): wingless-type MMTV integration site family, member 9 [K01064]
* wnt9b (128458666): wingless-type MMTV integration site family, member 9 [K01064]
* wnt10b (128442685): wingless-type MMTV integration site family, member 10 [K01357]
* wnt10a (128455905): wingless-type MMTV integration site family, member 10 [K01357]
* wnt11 (128456976): wingless-type MMTV integration site family, member 11 [K01384]
* wnt16 (128429228): wingless-type MMTV integration site family, member 16 [K01558]
* dand5 (128437347): cerberus 1 [K01645]
* apc (128424649): adenomatosis polyposis coli protein [K02085]
* apc2 (128448753): adenomatosis polyposis coli protein [K02085]
* ctnnb1 (128449497): catenin beta 1 [K02105]
* 128461635: catenin beta 1 [K02105]
* 128436820: axin 1 [K02157]
* axin1 (128459219): axin 1 [K02157]
* sfrp1a (128438869): secreted frizzled-related protein 1 [K02166]
* sfrp2 (128436697): secreted frizzled-related protein 2 [K02176]
* sfrp2l (128440745): secreted frizzled-related protein 2 [K02176]
* fzd2 (128458916): frizzled 2 [K02235]
* fzd3b (128444507): frizzled 3 [K02329]
* fzd3a (128459822): frizzled 3 [K02329]
* dvl1a (128443051): segment polarity protein dishevelled homolog DVL-1 [K02353]
* fzd4 (128440336): frizzled 4 [K02354]
* fzd8a (128425660): frizzled 5/8 [K02375]
* 128454724: frizzled 5/8 [K02375]
* fzd5 (128455906): frizzled 5/8 [K02375]
* fzd6 (128448814): frizzled 6 [K02376]
* 128429971: transcription factor 7 [K02620]
* tcf7 (128457663): transcription factor 7 [K02620]
* 128436790: protein kinase C alpha type isoform X1 [K02677; EC 2.7.11.13]
* prkcab (128458254): protein kinase C alpha type [K02677; EC 2.7.11.13]
* fzd10 (128438973): frizzled 9/10 [K02842]
* fzd9b (128440103): frizzled 9/10 [K02842]
* lrp6 (128428517): low density lipoprotein receptor-related protein 5/6 [K03068]
* lrp5 (128445150): low density lipoprotein receptor-related protein 5/6 [K03068]
* gsk3ba (128456445): glycogen synthase kinase-3 beta isoform X1 [K03083; EC 2.7.11.26]
* skp1 (128457665): S-phase kinase-associated protein 1 [K03094]
* gbp (128449987): frequently rearranged in advanced T-cell lymphomas 2 [K03096]
* 128424476: casein kinase II subunit alpha-like [K03097; EC 2.7.11.1]
* csnk2a2b (128445010): casein kinase II subunit alpha' isoform X1 [K03097; EC 2.7.11.1]
* 128449631: casein kinase II subunit alpha [K03097; EC 2.7.11.1]
* 128453963: casein kinase II subunit alpha isoform X1 [K03097; EC 2.7.11.1]
* 128456842: casein kinase II subunit alpha' isoform X1 [K03097; EC 2.7.11.1]
* 128448903: casein kinase II subunit beta [K03115]
* csnk2b (128461262): casein kinase II subunit beta [K03115]
* wnt1 (128442614): wingless-type MMTV integration site family, member 1 [K03209]
* nkd1 (128444058): naked cuticle [K03213]
* nkd2b (128450064): naked cuticle [K03213]
* senp2 (128451201): sentrin-specific protease 2 [K03345; EC 3.4.22.68]
* 128425903: cullin 1 [K03347]
* fbxw11a (128446055): F-box and WD-40 domain protein 1/11 [K03362]
* rbx1 (128458775): E3 ubiquitin-protein ligase RBX1 [K03868; EC 2.3.2.32]
* 128428652: leucine-rich repeat-containing G protein-coupled receptor 5 [K04308]
* lgr4 (128453339): leucine-rich repeat-containing G protein-coupled receptor 4 [K04309]
* prkacab (128431044): cAMP-dependent protein kinase catalytic subunit alpha [K04345; EC 2.7.11.11]
* prkacba (128448244): protein kinase, cAMP-dependent, catalytic, beta a isoform X1 [K04345; EC 2.7.11.11]
* prkacbb (128454642): protein kinase, cAMP-dependent, catalytic, beta b [K04345; EC 2.7.11.11]
* prkacaa (128458145): protein kinase, cAMP-dependent, catalytic, alpha, genome duplicate a isoform X1 [K04345; EC 2.7.11.11]
* 128430042: protein phosphatase 3 catalytic subunit alpha [K04348; EC 3.1.3.16]
* ppp3cca (128439043): protein phosphatase 3, catalytic subunit, gamma isozyme, a isoform X1 [K04348; EC 3.1.3.16]
* 128446502: protein phosphatase 3 catalytic subunit alpha isoform X1 [K04348; EC 3.1.3.16]
* ppp3ca (128457085): serine/threonine-protein phosphatase 2B catalytic subunit alpha isoform [K04348; EC 3.1.3.16]
* ppp3ccb (128462309): LOW QUALITY PROTEIN: protein phosphatase 3, catalytic subunit, gamma isozyme, b [K04348; EC 3.1.3.16]
* 128431090: transcriptional regulator Myc [K04377]
* 128431091: transcriptional regulator Myc-like [K04377]
* 128437145: axin 2 [K04385]
* axin2 (128458257): axin 2 [K04385]
* 128451107: mitogen-activated protein kinase kinase kinase 7 isoform X1 [K04427; EC 2.7.11.25]
* map3k7 (128459933): mitogen-activated protein kinase kinase kinase 7 isoform X1 [K04427; EC 2.7.11.25]
* mapk10 (128424718): mitogen-activated protein kinase 10 isoform X1 [K04440; EC 2.7.11.24]
* mapk8b (128426450): mitogen-activated protein kinase 8 isoform X1 [K04440; EC 2.7.11.24]
* mapk9 (128446014): mitogen-activated protein kinase 9 isoform X1 [K04440; EC 2.7.11.24]
* mapk8a (128453376): mitogen-activated protein kinase 8 isoform X1 [K04440; EC 2.7.11.24]
* 128449474: nuclear factor of activated T-cells, cytoplasmic 1 [K04446]
* nfatc1 (128461439): nuclear factor of activated T-cells, cytoplasmic 1 [K04446]
* june (128424504): junE proto-oncogene, AP-1 transcription factor subunit [K04448]
* tp53 (128429801): tumor protein p53 [K04451]
* nlk1 (128458214): nemo-like kinase, type 1 [K04468; EC 2.7.11.24]
* tcf7l1a (128425127): transcription factor 7-like 1 [K04490]
* tcf7l1b (128437962): transcription factor 7-like 1 [K04490]
* tcf7l2 (128426520): transcription factor 7-like 2 [K04491]
* lef1 (128437276): lymphoid enhancer-binding factor 1 [K04492]
* ctnnbip1 (128442394): beta-catenin-interacting protein 1 (inhibitor of beta-catenin and Tcf-4) [K04493]
* chd8 (128454146): chromodomain helicase DNA binding protein 8 [K04494; EC 5.6.2.-]
* sox17 (128425801): transcription factor SOX17 (SOX group F) [K04495]
* 128427042: uncharacterized protein LOC128427042 isoform X1 [K04496; EC 1.1.1.428]
* 128445891: C-terminal-binding protein 1 [K04496; EC 1.1.1.428]
* ctbp1 (128445928): C-terminal-binding protein 1 isoform X1 [K04496; EC 1.1.1.428]
* ctbp2a (128453320): C-terminal-binding protein 2a [K04496; EC 1.1.1.428]
* tle3b (128430585): groucho [K04497]
* 128437834: groucho [K04497]
* 128438766: groucho [K04497]
* tle3a (128444532): groucho [K04497]
* tle2b (128447741): groucho [K04497]
* tle2a (128448555): groucho [K04497]
* ep300a (128426401): histone acetyltransferase p300 isoform X1 [K04498; EC 2.3.1.48]
* crebbpa (128436830): histone lysine acetyltransferase CREBBP [K04498; EC 2.3.1.48]
* crebbpb (128458196): CREB binding protein b isoform X1 [K04498; EC 2.3.1.48]
* ep300b (128458696): histone acetyltransferase p300 isoform X1 [K04498; EC 2.3.1.48]
* ruvbl1 (128425320): ruvB-like 1 [K04499; EC 5.6.2.4]
* smad4a (128424863): mothers against decapentaplegic homolog 4 [K04501]
* smad4b (128438775): mothers against decapentaplegic homolog 4 [K04501]
* 128448869: mothers against decapentaplegic homolog 4 [K04501]
* smad10a (128461480): mothers against decapentaplegic homolog 4 [K04501]
* ccnd1 (128449886): G1/S-specific cyclin-D1 [K04503]
* ppardb (128441813): peroxisome proliferator-activated receptor delta [K04504]
* psen1 (128451020): presenilin 1 [K04505; EC 3.4.23.-]
* siah1 (128444165): E3 ubiquitin-protein ligase Siah1 isoform X1 [K04506; EC 2.3.2.27]
* cacybp (128455291): calcyclin binding protein [K04507]
* tbl1xr1a (128447936): transducin (beta)-like 1 [K04508]
* 128454384: transducin (beta)-like 1 [K04508]
* tbl1x (128455697): transducin (beta)-like 1 [K04508]
* 128431046: vang-like protein 1 [K04510]
* 128454280: vang-like protein 2 [K04510]
* prickle2b (128424522): prickle [K04511]
* prickle1b (128429136): prickle [K04511]
* 128442162: prickle [K04511]
* prickle3 (128442988): prickle [K04511]
* prickle1a (128444868): prickle [K04511]
* daam2 (128450403): dishevelled associated activator of morphogenesis [K04512]
* daam1a (128450891): dishevelled associated activator of morphogenesis [K04512]
* 128460015: dishevelled associated activator of morphogenesis [K04512]
* 128442000: rho-related GTP-binding protein RhoA-C [K04513]
* 128442343: rho-related GTP-binding protein RhoA-D [K04513]
* camk2b2 (128424835): calcium/calmodulin-dependent protein kinase type II subunit beta isoform X1 [K04515; EC 2.7.11.17]
* 128426968: calcium/calmodulin-dependent protein kinase type II subunit gamma isoform X1 [K04515; EC 2.7.11.17]
* camk2d1 (128430672): calcium/calmodulin-dependent protein kinase type II delta 1 chain isoform X1 [K04515; EC 2.7.11.17]
* camk2d2 (128436565): calcium/calmodulin-dependent protein kinase type II delta 2 chain isoform X1 [K04515; EC 2.7.11.17]
* camk2b1 (128438727): calcium/calmodulin-dependent protein kinase (CaM kinase) II beta 1 isoform X1 [K04515; EC 2.7.11.17]
* 128453098: calcium/calmodulin-dependent protein kinase type II subunit gamma isoform X1 [K04515; EC 2.7.11.17]
* camk2a (128456764): calcium/calmodulin-dependent protein kinase type II subunit alpha [K04515; EC 2.7.11.17]
* celsr1a (128429040): cadherin EGF LAG seven-pass G-type receptor 1 [K04600]
* celsr2 (128461729): cadherin EGF LAG seven-pass G-type receptor 2 [K04601]
* celsr3 (128442613): cadherin EGF LAG seven-pass G-type receptor 3 [K04602]
* ror1 (128448149): inactive tyrosine-protein kinase transmembrane receptor ROR1 [K05122; EC 2.7.10.1]
* ror2 (128424941): tyrosine-protein kinase transmembrane receptor ROR2 [K05123; EC 2.7.10.1]
* ryk (128448067): tyrosine-protein kinase RYK isoform X1 [K05128; EC 2.7.10.1]
* plcb3 (128430046): 1-phosphatidylinositol 4,5-bisphosphate phosphodiesterase beta-3 [K05858; EC 3.1.4.11]
* plcb2 (128450883): LOW QUALITY PROTEIN: 1-phosphatidylinositol 4,5-bisphosphate phosphodiesterase beta-2 [K05858; EC 3.1.4.11]
* 128453505: 1-phosphatidylinositol 4,5-bisphosphate phosphodiesterase beta-1 [K05858; EC 3.1.4.11]
* 128460020: 1-phosphatidylinositol 4,5-bisphosphate phosphodiesterase beta-4 [K05858; EC 3.1.4.11]
* plcb1l (128460288): 1-phosphatidylinositol 4,5-bisphosphate phosphodiesterase beta-1 [K05858; EC 3.1.4.11]
* 128453476: serine/threonine-protein phosphatase 2B regulatory subunit [K06268]
* rac2 (128436684): Ras-related C3 botulinum toxin substrate 2 [K07860]
* 128427331: Ras-related C3 botulinum toxin substrate 3 [K07861]
* rac3a (128457989): Ras-related C3 botulinum toxin substrate 3 [K07861]
* gpc4 (128445860): glypican 4 [K08110]
* lgr6 (128442319): leucine-rich repeat-containing G protein-coupled receptor 6 [K08399]
* csnk1a1 (128446453): casein kinase I isoform X1 [K08957; EC 2.7.11.1]
* csnk1e (128426757): casein kinase I [K08960; EC 2.7.11.1]
* 128458739: casein kinase I [K08960; EC 2.7.11.1]
* 128428869: G1/S-specific cyclin-D2 [K10151]
* ccnd2a (128444846): G1/S-specific cyclin-D2 [K10151]
* ccndx (128458036): G1/S-specific cyclin-D2 [K10151]
* ccnd3 (128461745): G1/S-specific cyclin-D3 [K10152]
* bambia (128426039): BMP and activin membrane-bound inhibitor [K10162]
* sirt1 (128453815): NAD-dependent protein deacetylase sirtuin-1 [K11411; EC 2.3.1.286]
* 128457309: E3 ubiquitin-protein ligase RNF43 isoform X1 [K15694; EC 2.3.2.27]
* znrf3 (128438974): E3 ubiquitin-protein ligase znrf3 isoform X1 [K16273; EC 2.3.2.27]
* sost (128427160): sclerostin [K16834]
* nfatc2a (128442485): nuclear factor of activated T-cells, cytoplasmic 2 [K17332]
* 128448969: nuclear factor of activated T-cells, cytoplasmic 2 [K17332]
* nfatc3a (128437759): nuclear factor of activated T-cells, cytoplasmic 3 [K17333]
* nfatc3b (128444178): nuclear factor of activated T-cells, cytoplasmic 3 [K17333]
* nfatc4 (128454250): nuclear factor of activated T-cells, cytoplasmic 4 [K17334]
* rock2a (128450397): rho-associated protein kinase 2 isoform X1 [K17388; EC 2.7.11.39]
* 128460277: rho-associated protein kinase 2 [K17388; EC 2.7.11.39]
* rspo1 (128450063): R-spondin 1 [K19471]
* invs (128449457): inversin [K19626]
* 128432556: protein kinase C beta type isoform X1 [K19662; EC 2.7.11.13]
* 128459122: protein kinase C beta type [K19662; EC 2.7.11.13]
* prkcg (128449406): protein kinase C alpha type isoform X1 [K19663; EC 2.7.11.13]
* notum1b (128437100): inactive palmitoleoyl-protein carboxylesterase notum1b isoform X1 [K19882; EC 3.1.1.98]
* notum2 (128437126): carboxylesterase notum2 [K19882; EC 3.1.1.98]
* notum1a (128458596): palmitoleoyl-protein carboxylesterase notum1a [K19882; EC 3.1.1.98]
* ankrd6a (128450377): ankyrin repeat domain-containing protein 6 [K21435]
* ankrd6b (128460440): ankyrin repeat domain-containing protein 6 [K21435]
* ccn4a (128461225): CCN family member 4 [K22471]
* rspo2 (128450040): R-spondin 2 [K23097]
* rspo3 (128449032): R-spondin 3 [K23098]
* 128459888: R-spondin 3 [K23098]
* cby1 (128427318): protein chibby 1 [K23402]
* ctnnd2a (128425635): catenin delta-2 [K23491]
* ctnnd2b (128455070): catenin delta-2 [K23491]
* 128436825: mothers against decapentaplegic homolog 3 [K23605]
* smad3b (128444545): mothers against decapentaplegic homolog 3 [K23605]
* frzb (128456353): secreted frizzled-related protein 3 [K25481]
* ccdc88c (128451404): protein Daple [K25811]
* apcdd1l (128448982): protein APCDD1 [K25812]
* 128454269: protein APCDD1 [K25812]
* 128426490: leucine zipper putative tumor suppressor 2 [K26471]
* lzts2a (128453412): leucine zipper putative tumor suppressor 2 [K26471]
